Organism: Pistricoccus aurantiacus. Proteins placed by automatic annotation (unreviewed entries).

Sub-pathway: XMP from IMP
Step 1 of 1: IMP dehydrogenase (EC 1.1.1.205). Genes: guaB (FGL86_01635, A0A5B8SPF6)
  IMP + NAD(+) + H2O = XMP + NADH + H(+) [RHEA:11708]

Pathway: XMP biosynthesis via de novo pathway (purine metabolism) in Pistricoccus aurantiacus.
